Cysteine and methionine metabolism - Planococcus maritimus
KEGG pathway pmat00270
Organism: Planococcus maritimus (Prokaryotes > Bacteria > Bacilli > Planococcus)
Derived from the reference map by orthology, which does not show that the pathway is active here.
Class: Metabolism > Amino acid metabolism

Cysteine and methionine are sulfur-containing amino acids. Cysteine is synthesized from serine through different pathways in different organism groups. In bacteria and plants, cysteine is converted from serine (via acetylserine) by transfer of hydrogen sulfide. In animals, methionine-derived homocysteine is used as sulfur source and its condensation product with serine (cystathionine) is converted to cysteine. Cysteine is metabolized to pyruvate in multiple routes. Methionine is an essential amino acid, which animals cannot synthesize. In bacteria and plants, methionine is synthesized from aspartate. S-Adenosylmethionine (SAM), synthesized from methionine and ATP, is a methyl group donor in many important transfer reactions including DNA methylation for regulation of gene expression. SAM may also be used to regenerate methionine in the methionine salvage pathway.

## Methionine biosynthesis, aspartate => homoserine => methionine (module M00017, complete in this genome)
1) L-Aspartate => 4-Phospho-L-aspartate. ATP + L-Aspartate <=> ADP + 4-Phospho-L-aspartate (R00480, EC 2.7.2.4). Catalysed by aspartate kinase: BBI11_07655, BBI11_12035.
2) 4-Phospho-L-aspartate => L-Aspartate 4-semialdehyde. L-Aspartate 4-semialdehyde + Orthophosphate + NADP+ <=> 4-Phospho-L-aspartate + NADPH + H+ (R02291, EC 1.2.1.11). Catalysed by aspartate-semialdehyde dehydrogenase: BBI11_10600.
3) L-Aspartate 4-semialdehyde <=> L-Homoserine. L-Homoserine + NAD+ <=> L-Aspartate 4-semialdehyde + NADH + H+ (R01773, EC 1.1.1.3). Catalysed by homoserine dehydrogenase: BBI11_05400, BBI11_12030. Alternatively: L-Homoserine + NADP+ <=> L-Aspartate 4-semialdehyde + NADPH + H+ (R01775, EC 1.1.1.3). Catalysed by homoserine dehydrogenase: BBI11_05400, BBI11_12030.
4) L-Homoserine <=> O-Succinyl-L-homoserine. Succinyl-CoA + L-Homoserine <=> CoA + O-Succinyl-L-homoserine (R01777, EC 2.3.1.46). Catalysed by homoserine O-acetyltransferase/O-succinyltransferase: BBI11_14445.
5) O-Succinyl-L-homoserine => L-Cystathionine. O-Succinyl-L-homoserine + L-Cysteine <=> L-Cystathionine + Succinate (R03260, EC 2.5.1.48). Catalysed by cystathionine gamma-synthase: BBI11_05390, BBI11_11825, BBI11_12270.
6) From the product of step 3: L-Homoserine => O-Phospho-L-homoserine. ATP + L-Homoserine <=> ADP + O-Phospho-L-homoserine (R01771, EC 2.7.1.39). Catalysed by homoserine kinase: BBI11_12020.
7) O-Phospho-L-homoserine => L-Cystathionine. Reaction R13363. No gene is listed for this step.
8) L-Cystathionine => L-Homocysteine. L-Cystathionine + H2O <=> L-Homocysteine + Ammonia + Pyruvate (R01286, EC 4.4.1.13). Catalysed by cysteine-S-conjugate beta-lyase: BBI11_12275; cysteine-S-conjugate beta-lyase: BBI11_06785, BBI11_12640.
9) L-Homocysteine => L-Methionine. 5-Methyltetrahydrofolate + L-Homocysteine <=> Tetrahydrofolate + L-Methionine (R00946, EC 2.1.1.13). Catalysed by 5-methyltetrahydrofolate--homocysteine methyltransferase: BBI11_03940; methionine synthase / methylenetetrahydrofolate reductase (NADH): BBI11_03935.

## Cysteine biosynthesis, methionine => cysteine (module M00609, complete in this genome)
1) L-Methionine => S-Adenosyl-L-methionine. Orthophosphate + Diphosphate + S-Adenosyl-L-methionine <=> ATP + L-Methionine + H2O (R00177, EC 2.5.1.6). Catalysed by S-adenosylmethionine synthetase: BBI11_07040.
2) S-Adenosyl-L-methionine <=> S-Adenosyl-L-homocysteine (R10404, EC 2.1.1.-). Catalysed by putative AdoMet-dependent methyltransferase: BBI11_14215.
3) S-Adenosyl-L-homocysteine => S-Ribosyl-L-homocysteine. S-Adenosyl-L-homocysteine + H2O <=> S-Ribosyl-L-homocysteine + Adenine (R00194, EC 3.2.2.9). Catalysed by adenosylhomocysteine nucleosidase: BBI11_08115.
4) S-Ribosyl-L-homocysteine => L-Homocysteine. S-Ribosyl-L-homocysteine <=> (S)-4,5-Dihydroxypentane-2,3-dione + L-Homocysteine (R01291, EC 4.4.1.21). Catalysed by S-ribosylhomocysteine lyase: BBI11_14210.
5) L-Homocysteine => L-Cystathionine. O-Acetyl-L-serine + L-Homocysteine <=> L-Cystathionine + Acetate (R10305, EC 2.5.1.134). Catalysed by cystathionine beta-synthase (O-acetyl-L-serine): BBI11_14205.
6) L-Cystathionine <=> L-Cysteine. L-Cystathionine + H2O <=> L-Cysteine + Ammonia + 2-Oxobutanoate (R01001, EC 4.4.1.1). Catalysed by cystathionine gamma-lyase / homocysteine desulfhydrase: BBI11_14200.

## Cysteine biosynthesis, serine => cysteine (module M00021, complete in this genome)
1) L-Serine <=> O-Acetyl-L-serine. L-Serine + Acetyl-CoA <=> O-Acetyl-L-serine + CoA (R00586, EC 2.3.1.30). Catalysed by serine O-acetyltransferase: BBI11_01385.
2) O-Acetyl-L-serine + Hydrogen sulfide => L-Cysteine. O-Acetyl-L-serine + Hydrogen sulfide <=> L-Cysteine + Acetate (R00897, EC 2.5.1.47). Catalysed by cysteine synthase: BBI11_05245, BBI11_01225.

## Further reactions
- S-Adenosyl-L-methionine => S-Adenosylmethioninamine. S-Adenosyl-L-methionine + H+ <=> S-Adenosylmethioninamine + CO2 (R00178, EC 4.1.1.50). Catalysed by S-adenosylmethionine decarboxylase: BBI11_07495.
- S-Adenosylmethioninamine => 5'-Methylthioadenosine. S-Adenosylmethioninamine + Putrescine <=> 5'-Methylthioadenosine + Spermidine (R01920, EC 2.5.1.16). Catalysed by spermidine synthase: BBI11_14050.
- 5'-Methylthioadenosine => 5-Methylthio-D-ribose. 5'-Methylthioadenosine + H2O <=> Adenine + 5-Methylthio-D-ribose (R01401, EC 3.2.2.9). Catalysed by adenosylhomocysteine nucleosidase: BBI11_08115.
- 5'-Methylthioadenosine => S-Methyl-5-thio-D-ribose 1-phosphate. 5'-Methylthioadenosine + Orthophosphate <=> Adenine + S-Methyl-5-thio-D-ribose 1-phosphate (R01402, EC 2.4.2.28). Catalysed by purine-nucleoside/S-methyl-5'-thioadenosine phosphorylase / adenosine deaminase: BBI11_00395.
- 4-Methylthio-2-oxobutanoic acid <=> L-Methionine. L-Glutamine + 4-Methylthio-2-oxobutanoic acid <=> 2-Oxoglutaramate + L-Methionine (R12507, EC 2.6.1.117). Catalysed by L-glutamine---4-(methylsulfanyl)-2-oxobutanoate aminotransferase: BBI11_14995.
- S-Adenosyl-L-methionine => S-Adenosyl-L-homocysteine. S-Adenosyl-L-methionine + DNA cytosine <=> S-Adenosyl-L-homocysteine + 5-Methylcytosine in DNA (R04858, EC 2.1.1.37). Catalysed by DNA (cytosine-5)-methyltransferase 1: BBI11_15520.
- L-Methionine => Methanethiol. L-Methionine + H2O <=> Methanethiol + Ammonia + 2-Oxobutanoate (R00654, EC 4.4.1.11). Catalysed by methionine-gamma-lyase: BBI11_07270.
- Methanethiol => L-Methionine. O-Acetyl-L-homoserine + Methanethiol <=> L-Methionine + Acetate (R00651, EC 2.5.1.49). Catalysed by O-acetylhomoserine (thiol)-lyase: BBI11_14450.
- L-Homocysteine => L-Methionine. S-Methyl-L-methionine + L-Homocysteine <=> 2 L-Methionine (R11063, EC 2.1.1.10). Catalysed by homocysteine S-methyltransferase: BBI11_00525.
- L-Homoserine => O-Acetyl-L-homoserine. Acetyl-CoA + L-Homoserine <=> CoA + O-Acetyl-L-homoserine (R01776, EC 2.3.1.31). Catalysed by homoserine O-acetyltransferase/O-succinyltransferase: BBI11_14445.
- O-Acetyl-L-homoserine => L-Homocysteine. O-Acetyl-L-homoserine + Hydrogen sulfide <=> L-Homocysteine + Acetate (R01287, EC 2.5.1.49). Catalysed by O-acetylhomoserine (thiol)-lyase: BBI11_14450.
- O-Acetyl-L-homoserine => L-Homocysteine. O-Acetyl-L-homoserine + Thiosulfate + Thioredoxin + H+ <=> L-Homocysteine + Sulfite + Thioredoxin disulfide + Acetate (R02026). Catalysed by cystathionine gamma-synthase: BBI11_05390, BBI11_11825, BBI11_12270; O-acetylhomoserine (thiol)-lyase: BBI11_14450.
- O-Acetyl-L-homoserine => L-Cystathionine. O-Acetyl-L-homoserine + L-Cysteine <=> L-Cystathionine + Acetate (R03217, EC 2.5.1.48). Catalysed by cystathionine gamma-synthase: BBI11_05390, BBI11_11825, BBI11_12270.
- O-Succinyl-L-homoserine => 2-Oxobutanoate. O-Succinyl-L-homoserine + H2O <=> 2-Oxobutanoate + Succinate + Ammonia (R00999, EC 2.5.1.48). Catalysed by cystathionine gamma-synthase: BBI11_05390, BBI11_11825, BBI11_12270.
- 2-Oxobutanoate <=> (S)-2-Aminobutanoate. (S)-2-Aminobutanoate + 2-Oxoglutarate <=> 2-Oxobutanoate + L-Glutamate (R10991, EC 2.6.1.42). Catalysed by branched-chain amino acid aminotransferase: BBI11_01480, BBI11_00385.
- O-Succinyl-L-homoserine => L-Homocysteine. O-Succinyl-L-homoserine + Hydrogen sulfide <=> L-Homocysteine + Succinate (R01288, EC 2.5.1.48). Catalysed by cystathionine gamma-synthase: BBI11_05390, BBI11_11825, BBI11_12270.
- L-Cysteine <=> Pyruvate. L-Cysteine + H2O <=> Hydrogen sulfide + Pyruvate + Ammonia (R00782, EC 4.4.1.1, 4.4.1.13). Catalysed by cysteine-S-conjugate beta-lyase: BBI11_12275; cysteine-S-conjugate beta-lyase: BBI11_06785, BBI11_12640; cystathionine gamma-lyase / homocysteine desulfhydrase: BBI11_14200.
- 3-Sulfino-L-alanine => 3-Sulfinylpyruvate. 3-Sulfino-L-alanine + 2-Oxoglutarate <=> 3-Sulfinylpyruvate + L-Glutamate (R02619, EC 2.6.1.1). Catalysed by aspartate aminotransferase: BBI11_10040.
- Mercaptopyruvate => Pyruvate. Mercaptopyruvate + Thioredoxin <=> Hydrogen sulfide + Pyruvate + Thioredoxin disulfide (R03105, EC 2.8.1.2). Catalysed by thiosulfate/3-mercaptopyruvate sulfurtransferase: BBI11_04765, BBI11_09955.
- L-Cysteine <=> Mercaptopyruvate. L-Cysteine + 2-Oxoglutarate <=> Mercaptopyruvate + Glutamate (R00896, EC 2.6.1.1). Catalysed by aspartate aminotransferase: BBI11_10040.
- L-Cysteate <=> 3-Sulfopyruvate. L-Cysteate + 2-Oxoglutarate <=> 3-Sulfopyruvate + L-Glutamate (R02433, EC 2.6.1.1). Catalysed by aspartate aminotransferase: BBI11_10040.
- L-Cysteine <=> D-Cysteine (R00903, EC 5.1.1.10). Catalysed by amino-acid racemase: BBI11_15975.
- L-Cystine => Thiocysteine. L-Cystine + H2O <=> Pyruvate + Ammonia + Thiocysteine (R02408, EC 4.4.1.1, 4.4.1.13). Catalysed by cysteine-S-conjugate beta-lyase: BBI11_12275; cysteine-S-conjugate beta-lyase: BBI11_06785, BBI11_12640; cystathionine gamma-lyase / homocysteine desulfhydrase: BBI11_14200.
- L-Serine => Dehydroalanine. L-Serine <=> Dehydroalanine + H2O (R00590, EC 4.3.1.17). Catalysed by L-serine dehydratase: BBI11_10865, BBI11_10870.
- 3-Phosphonooxypyruvate <=> 3-Phospho-D-glycerate. 3-Phospho-D-glycerate + NAD+ <=> 3-Phosphonooxypyruvate + NADH + H+ (R01513, EC 1.1.1.95). Catalysed by D-3-phosphoglycerate dehydrogenase / 2-oxoglutarate reductase: BBI11_14740.
- O-Phospho-L-serine => L-Cysteine. O-Phospho-L-serine + Hydrogen sulfide <=> L-Cysteine + Orthophosphate (R07274, EC 2.5.1.47). Catalysed by cysteine synthase: BBI11_05245, BBI11_01225.
- L-Methionine S-oxide => L-Methionine. L-Methionine + Thioredoxin disulfide + H2O <=> L-Methionine S-oxide + Thioredoxin (R02025, EC 1.8.4.14). Catalysed by L-methionine (R)-S-oxide reductase: BBI11_07275.
- (2R)-3-Sulfolactate <=> 3-Sulfopyruvate. (2R)-3-Sulfolactate + NAD+ <=> 3-Sulfopyruvate + NADH + H+ (R07136, EC 1.1.1.37). Catalysed by malate dehydrogenase: BBI11_07440.

## Compounds on the reference map, across all species
S-Adenosyl-L-methionine; S-Adenosyl-L-homocysteine; Pyruvate; L-Alanine; L-Aspartate; Glutathione; Sulfate; L-Serine; L-Methionine; Sulfite; L-Cysteine; 2-Oxobutanoate; L-Homocysteine; 5'-Methylthioadenosine; 3-Phospho-D-glycerate; L-Homoserine; Hydrogen sulfide; Methanethiol; L-Aspartate 4-semialdehyde; L-Cystine; L-Cysteate; 3-Sulfino-L-alanine; D-Cysteine; Mercaptopyruvate; O-Acetyl-L-serine; O-Phospho-L-serine; O-Acetyl-L-homoserine; O-Phospho-L-homoserine; O-Succinyl-L-homoserine; S-Adenosylmethioninamine; 4-Methylthio-2-oxobutanoic acid; 1-Aminocyclopropane-1-carboxylate; L-Homocystine; Thiocysteine; Dehydroalanine; L-Cystathionine; (S)-2-Aminobutanoate; L-Methionine S-oxide; 4-Phospho-L-aspartate; 5-Methylthio-D-ribose; N-Formylmethionine; 3-Phosphonooxypyruvate; S-Inosyl-L-homocysteine; S-Ribosyl-L-homocysteine; S-Methyl-5-thio-D-ribose 1-phosphate; S-Methyl-5-thio-D-ribulose 1-phosphate; Nicotianamine; Aminoacyl-L-methionine; S-Glutathionyl-L-cysteine; 3-Sulfinylpyruvate; 3-Sulfopyruvate; 3-Mercaptolactate; S-Sulfo-L-cysteine; Ethylene; 3-(Methylthio)propanoate; Sulfur dioxide; 1-Deoxy-D-xylulose 5-phosphate; HSO3-; (S)-3-Sulfolactate; (2R)-3-Sulfolactate; 1,2-Dihydroxy-5-(methylthio)pent-1-en-3-one; 2,3-Diketo-5-methylthiopentyl-1-phosphate; 2-Hydroxy-3-keto-5-methylthiopentenyl-1-phosphate; N-Acyl-L-homoserine lactone; 5'-S-Methyl-5'-thioinosine; gamma-L-Glutamyl-L-2-aminobutyrate; Ophthalmate; S-Methyl-1-thio-D-xylulose 5-phosphate

## Modules complete in this genome
- Cysteine biosynthesis, serine => cysteine (M00021)
- Methionine biosynthesis, aspartate => homoserine => methionine (M00017)
- Cysteine biosynthesis, methionine => cysteine (M00609)

## Related pathways
- Glycolysis / Gluconeogenesis; Alanine, aspartate and glutamate metabolism; Glycine, serine and threonine metabolism; Valine, leucine and isoleucine biosynthesis; Taurine and hypotaurine metabolism; Glutathione metabolism; Pyruvate metabolism; Propanoate metabolism; Pantothenate and CoA biosynthesis; Terpenoid backbone biosynthesis; Sulfur metabolism
